Organism: Pisum sativum
Source: MapMan bin assignment (PLAZA 5.0)

Component MPC1 (2):
Psat3g180520 Psat6g231600

Component MPC2 (2):
Psat1g177040, Psat1g177120

MapMan bin: Lipid metabolism > fatty acid biosynthesis > citrate shuttle > MPC pyruvate carrier complex
Identifier: 5.1.1.5
Parent bin: Lipid metabolism > fatty acid biosynthesis > citrate shuttle
Child terms with annotated genes: Lipid metabolism > fatty acid biosynthesis > citrate shuttle > MPC pyruvate carrier complex > component MPC1 (2); Lipid metabolism > fatty acid biosynthesis > citrate shuttle > MPC pyruvate carrier complex > component MPC2 (2)
